Glutathione metabolism in Victivallis vadensis DSM 14823
Subsystem of AGORA2 Victivallis vadensis DSM 14823, a genome-scale metabolic model of Victivallis vadensis DSM 14823, version 2.01. It holds 3 reactions and 4 genes.

1. Alanyl Aminopeptidase (Cys-Gly), EC 3.4.11.1, 3.4.11.2, 3.4.11.23, 3.4.13.-, 3.4.13.18
   L-cysteinylglycine + H2O -> L-cysteine + Glycine  (cytosol)
   Genes: (Victivallis_vadensis_DSM_14823__.RAST.CDS.3304 or Victivallis_vadensis_DSM_14823__.RAST.CDS.2343) or Victivallis_vadensis_DSM_14823__.RAST.CDS.1113

2. Gamma-Glutamylcysteine Synthetase, EC 6.3.2.2
   ATP + L-cysteine + L-glutamate -> ADP + gamma-L-Glutamyl-L-cysteine + H+ + phosphate  (cytosol)
   Genes: Victivallis_vadensis_DSM_14823__.RAST.CDS.3331

3. Glutathione Synthetase, EC 6.3.2.3
   ATP + gamma-L-Glutamyl-L-cysteine + Glycine -> ADP + Reduced glutathione + H+ + phosphate  (cytosol)
   Genes: Victivallis_vadensis_DSM_14823__.RAST.CDS.3331